Organism: Spirodela polyrhiza
Source: MapMan bin assignment (PLAZA 5.0)

Genes assigned to this bin (1):
- Spipo8G0059800

MapMan bin: Cytoskeleton organisation > actin and tubulin folding > CCT chaperonin folding complex > subunit delta (CCT4)
Identifier: 20.3.1.4
Parent bin: Cytoskeleton organisation > actin and tubulin folding > CCT chaperonin folding complex
